MapMan bin: Protein homeostasis > proteolysis > metallopeptidase activities > aminopeptidase activities > M1-class aminopeptidase activities
Species: Beta vulgaris subsp. vulgaris
Database: MapMan bin assignment (MapMan store resource 534)
Identifier: 19.4.5.6.4
Parent bin: Protein homeostasis > proteolysis > metallopeptidase activities > aminopeptidase activities
Child terms with annotated genes: Protein homeostasis > proteolysis > metallopeptidase activities > aminopeptidase activities > M1-class aminopeptidase activities > leucyl aminopeptidase (1); Protein homeostasis > proteolysis > metallopeptidase activities > aminopeptidase activities > M1-class aminopeptidase activities > broad substrate-specificity aminopeptidase (MPA1) (2); Protein homeostasis > proteolysis > metallopeptidase activities > aminopeptidase activities > M1-class aminopeptidase activities > aminopeptidase (APM1) (1)

Protein homeostasis > proteolysis > metallopeptidase activities > aminopeptidase activities > M1-class aminopeptidase activities > leucyl aminopeptidase (1):
- bv2_045870_zrjz

Protein homeostasis > proteolysis > metallopeptidase activities > aminopeptidase activities > M1-class aminopeptidase activities > broad substrate-specificity aminopeptidase (MPA1) (2):
- bv5_100360_mmmt
- bv9_204960_kqjt

Protein homeostasis > proteolysis > metallopeptidase activities > aminopeptidase activities > M1-class aminopeptidase activities > aminopeptidase (APM1) (1):
- bv2_034310_wfkm
